Selenocysteinyl-tRNA(Sec) biosynthesis in Staphylococcus pragensis

Class: Aminoacyl-tRNA biosynthesis. Proteins placed by automatic annotation (unreviewed entries).

Sub-pathway: L-seryl-tRNA(Sec) from L-serine and tRNA(Sec)
Step 1 of 1: serine--tRNA ligase (EC 6.1.1.11). Genes: serS (E2558_09380, A0A4Z1B6Y4)
  tRNA(Ser) + L-serine + ATP = L-seryl-tRNA(Ser) + AMP + diphosphate + H(+) [RHEA:12292]
  tRNA(Sec) + L-serine + ATP = L-seryl-tRNA(Sec) + AMP + diphosphate + H(+) [RHEA:42580]
